Tricarboxylic acid cycle in Nocardia neocaledoniensis

Class: Carbohydrate metabolism. Proteins placed by automatic annotation (unreviewed entries).

Sub-pathway: succinyl-CoA from 2-oxoglutarate (dehydrogenase route)
Step 1 of 1: dihydrolipoyllysine-residue succinyltransferase (EC 2.3.1.61); oxoglutarate dehydrogenase (succinyl-transferring) (EC 1.2.4.2). Genes: DFR69_102486 (A0A317NWV7)
  N(6)-[(R)-dihydrolipoyl]-L-lysyl-[protein] + succinyl-CoA = N(6)-[(R)-S(8)-succinyldihydrolipoyl]-L-lysyl-[protein] + CoA [RHEA:15213]
  N(6)-[(R)-lipoyl]-L-lysyl-[protein] + 2-oxoglutarate + H(+) = N(6)-[(R)-S(8)-succinyldihydrolipoyl]-L-lysyl-[protein] + CO2 [RHEA:12188]

Sub-pathway: succinate from succinyl-CoA (ligase route)
Step 1 of 1: succinate--CoA ligase (ADP-forming) (EC 6.2.1.5); succinate--CoA ligase (GDP-forming) (EC 6.2.1.4). Genes: sucD (DFR69_10981, A0A317NA25), sucC (DFR69_10980, A0A317NAC1)
  succinate + ATP + CoA = succinyl-CoA + ADP + phosphate [RHEA:17661]
  GTP + succinate + CoA = succinyl-CoA + GDP + phosphate [RHEA:22120]

Sub-pathway: fumarate from succinate (eukaryal route)
Step 1 of 1: succinate dehydrogenase (EC 1.3.5.1). Genes: DFR69_103120 (A0A317NRF3)
  a quinone + succinate = fumarate + a quinol [RHEA:40523]

Sub-pathway: (S)-malate from fumarate
Step 1 of 1: fumarate hydratase (EC 4.2.1.2). Genes: fumC (DFR69_102642, A0A317P030)
  (S)-malate = fumarate + H2O [RHEA:12460]

Sub-pathway: oxaloacetate from (S)-malate (quinone route)
Step 1 of 1: malate dehydrogenase (quinone) (EC 1.1.5.4). Genes: mqo (DFR69_11358, A0A317N4X8), mqo (DFR69_101622, A0A317P2K9)
  (S)-malate + a quinone = a quinol + oxaloacetate [RHEA:46012]

Sub-pathway: isocitrate from oxaloacetate
Step 1 of 2: citrate synthase (unknown stereospecificity) (EC 2.3.3.16); citrate (Si)-synthase (EC 2.3.3.1). Genes: DFR69_103495 (A0A317NS24)
  oxaloacetate + acetyl-CoA + H2O = citrate + CoA + H(+) [RHEA:16845]
Step 2 of 2: aconitate hydratase (EC 4.2.1.3); 2-methylisocitrate dehydratase (EC 4.2.1.99). Genes: DFR69_101165 (A0A317NZS9)
  citrate = D-threo-isocitrate [RHEA:10336]
  (2S,3R)-3-hydroxybutane-1,2,3-tricarboxylate = 2-methyl-cis-aconitate + H2O [RHEA:17941]
